Pathway: Drug metabolism - other enzymes - Eurytemora carolleeae
KEGG pathway eaf00983
Organism: Eurytemora carolleeae (Eukaryotes > Animals > other Arthropods > Crustaceans)
Derived from the reference map by orthology, which does not show that the pathway is active here.
Class: Metabolism > Xenobiotics biodegradation and metabolism

Reactions
- 5'-Deoxy-5-fluorocytidine => Doxifluridine (JP19/INN). 5'-Deoxy-5-fluorocytidine + H2O <=> 5'-Deoxy-5-fluorouridine + Ammonia (R08221, EC 3.5.4.5). Catalysed by cytidine deaminase: 111713943.
- Fluorouracil (JP19/USP/INN) => 5,6-Dihydro-5-fluorouracil. 5-FU + NADPH + H+ <=> 5,6-Dihydro-5-fluorouracil + NADP+ (R08226, EC 1.3.1.2). Catalysed by dihydropyrimidine dehydrogenase (NADP+): su(r) (111704528), 111704529.
- 5,6-Dihydro-5-fluorouracil => alpha-Fluoro-beta-ureidopropionic acid. 5,6-Dihydro-5-fluorouracil + H2O <=> alpha-Fluoro-beta-ureidopropionic acid (R08227, EC 3.5.2.2). Catalysed by dihydropyrimidinase: 111697451, 111703070, CRMP (111711198).
- alpha-Fluoro-beta-ureidopropionic acid => alpha-Fluoro-beta-alanine. alpha-Fluoro-beta-ureidopropionic acid + H2O <=> alpha-Fluoro-beta-alanine + CO2 + Ammonia (R08228, EC 3.5.1.6). Catalysed by beta-ureidopropionase: 111696888.
- Fluorouracil (JP19/USP/INN) <=> 5-Fluorouridine. 5-FU + alpha-D-Ribose 1-phosphate <=> 5-Fluorouridine + Orthophosphate (R08229, EC 2.4.2.3). Catalysed by uridine phosphorylase: 111705266.
- 5-Fluorouridine => 5-Fluorouridine monophosphate. 5-Fluorouridine + ATP <=> 5-Fluorouridine monophosphate + ADP (R08232, EC 2.7.1.48). Catalysed by uridine kinase: 111699077, l(2)k01209 (111700847), 111703747.
- 5-Fluorouridine monophosphate => 5-Fluorouridine diphosphate. ATP + 5-Fluorouridine monophosphate <=> ADP + 5-Fluorouridine diphosphate (R11891, EC 2.7.4.14). Catalysed by UMP-CMP kinase: 111712499.
- 5-Fluorouridine diphosphate => 5-Fluorodeoxyuridine diphosphate. 5-Fluorodeoxyuridine diphosphate + Thioredoxin disulfide + H2O <=> 5-Fluorouridine diphosphate + Thioredoxin (R11893, EC 1.17.4.1). Catalysed by ribonucleoside-diphosphate reductase subunit M1: RnrL (111696462); ribonucleoside-diphosphate reductase subunit M2: RnrS (111716783).
- 5-Fluorodeoxyuridine diphosphate => 5-Fluorodeoxyuridine triphosphate. ATP + 5-Fluorodeoxyuridine diphosphate <=> ADP + 5-Fluorodeoxyuridine triphosphate (R11895, EC 2.7.4.6). Catalysed by nucleoside-diphosphate kinase: 111695453, 111707696, 111708962, 111714586.
- 5-Fluorodeoxyuridine triphosphate => 5-Fluorodeoxyuridine monophosphate. 5-Fluorodeoxyuridine triphosphate + H2O <=> 5-Fluorodeoxyuridine monophosphate + Diphosphate (R11896, EC 3.6.1.23). Catalysed by dUTP diphosphatase: 111694786.
- 5-Fluorodeoxyuridine monophosphate => 5-Fluorodeoxyuridine diphosphate. ATP + 5-Fluorodeoxyuridine monophosphate <=> ADP + 5-Fluorodeoxyuridine diphosphate (R11892, EC 2.7.4.14). Catalysed by UMP-CMP kinase: 111712499.
- 5-Fluorouridine diphosphate => 5-Fluorouridine triphosphate. ATP + 5-Fluorouridine diphosphate <=> ADP + 5-Fluorouridine triphosphate (R11894, EC 2.7.4.6). Catalysed by nucleoside-diphosphate kinase: 111695453, 111707696, 111708962, 111714586.
- Floxuridine (USP/INN) => 5-Fluorodeoxyuridine monophosphate. 5-Fluorodeoxyuridine + ATP <=> 5-Fluorodeoxyuridine monophosphate + ADP (R08233, EC 2.7.1.21). Catalysed by thymidine kinase: 111710000.
- Fluorouracil (JP19/USP/INN) => 5-Fluorouridine monophosphate. 5-FU + 5-Phospho-alpha-D-ribose 1-diphosphate <=> 5-Fluorouridine monophosphate + Diphosphate (R08231, EC 2.4.2.10). Catalysed by uridine monophosphate synthetase: r-l (111702887).
- Mercaptopurine (INN) => 6-Thiourate. 6-Mercaptopurine + 2 H2O + 2 Oxygen <=> 6-Thiourate + 2 Hydrogen peroxide (R08235, EC 1.17.3.2). Catalysed by xanthine dehydrogenase/oxidase: 111706059, 111707581, 111710914, 111711437, 111711542, 111711549, ry (111715053).
- Mercaptopurine (INN) => 6-Methylmercaptopurine. 6-Mercaptopurine + S-Adenosyl-L-methionine <=> 6-Methylmercaptopurine + S-Adenosyl-L-homocysteine (R08236, EC 2.1.1.67). Catalysed by thiopurine S-methyltransferase: 111709176, 111709303.
- 6-Methylmercaptopurine => 6-Methylthiopurine 5'-monophosphate ribonucleotide. 6-Methylmercaptopurine + 5-Phospho-alpha-D-ribose 1-diphosphate <=> 6-Methylthiopurine 5'-monophosphate ribonucleotide + Diphosphate (R08238, EC 2.4.2.8). Catalysed by hypoxanthine phosphoribosyltransferase: 111695744.
- Mercaptopurine (INN) => 6-Thioinosine-5'-monophosphate. 6-Mercaptopurine + 5-Phospho-alpha-D-ribose 1-diphosphate <=> 6-Thioinosine-5'-monophosphate + Diphosphate (R08237, EC 2.4.2.8). Catalysed by hypoxanthine phosphoribosyltransferase: 111695744.
- 6-Thioinosine-5'-monophosphate => 6-Methylthiopurine 5'-monophosphate ribonucleotide. 6-Thioinosine-5'-monophosphate + S-Adenosyl-L-methionine <=> 6-Methylthiopurine 5'-monophosphate ribonucleotide + S-Adenosyl-L-homocysteine (R08239, EC 2.1.1.67). Catalysed by thiopurine S-methyltransferase: 111709176, 111709303.
- 6-Thioinosine-5'-monophosphate => 6-Thioxanthine 5'-monophosphate. 6-Thioinosine-5'-monophosphate + NAD+ + H2O <=> 6-Thioxanthine 5'-monophosphate + NADH + H+ (R08240, EC 1.1.1.205). Catalysed by IMP dehydrogenase: ras (111701346).
- 6-Thioxanthine 5'-monophosphate => 6-Thioguanosine monophosphate. 6-Thioxanthine 5'-monophosphate + ATP + L-Glutamine + H2O <=> 6-Thioguanosine monophosphate + AMP + Diphosphate + L-Glutamate (R08244, EC 6.3.5.2). Catalysed by GMP synthase (glutamine-hydrolysing): bur (111710457).
- 6-Thioguanosine monophosphate => 6-Methylthioguanosine monophosphate. 6-Thioguanosine monophosphate + S-Adenosyl-L-methionine <=> 6-Methylthioguanosine monophosphate + S-Adenosyl-L-homocysteine (R08246, EC 2.1.1.67). Catalysed by thiopurine S-methyltransferase: 111709176, 111709303.
- 6-Mercaptopurine ribonucleoside triphosphate => 6-Thioinosine-5'-monophosphate. 6-Mercaptopurine ribonucleoside triphosphate + H2O <=> 6-Thioinosine-5'-monophosphate + Diphosphate (R08243, EC 3.6.1.66). Catalysed by XTP/dITP diphosphohydrolase: 111705501.
- Tioguanine (INN) => 6-Thioguanosine monophosphate. Thioguanine + 5-Phospho-alpha-D-ribose 1-diphosphate <=> 6-Thioguanosine monophosphate + Diphosphate (R08245, EC 2.4.2.8). Catalysed by hypoxanthine phosphoribosyltransferase: 111695744.
- Hepatotoxins => R-S-Glutathione. Hepatotoxins + Glutathione <=> R-S-Glutathione (R11905, EC 2.5.1.18). Catalysed by glutathione S-transferase: 111696869, 111698395, 111701428, 111701446, 111702778, 111704041, 111705024, 111705123, 111707703, 111714203, 111714204, 111716398, 111717052.
- SN-38 => SN38 glucuronide. SN-38 + UDP-glucuronate <=> SN38 glucuronide + UDP (R08259, EC 2.4.1.17). Catalysed by glucuronosyltransferase: 111695427, 111715314.
- SN38 glucuronide => SN-38. SN38 glucuronide + H2O <=> SN-38 + D-Glucuronate (R08260, EC 3.2.1.31). Catalysed by beta-glucuronidase: 111703773.
